Myo-inositol degradation into D-glucuronate in Trifolium medium

Class: Polyol metabolism. Proteins placed by automatic annotation (unreviewed entries).

Sub-pathway: D-glucuronate from myo-inositol
Step 1 of 1: inositol oxygenase (EC 1.13.99.1). Genes: A0A392NIT7, A0A392NME6
  myo-inositol + O2 = D-glucuronate + H2O + H(+) [RHEA:23696]
